Organism: Methylorubrum extorquens AM1. Proteins placed by automatic annotation (unreviewed entries).

Sub-pathway: GDP-L-fucose from GDP-alpha-D-mannose
Step 2 of 2: GDP-L-fucose synthase (EC 1.1.1.271). Genes: fcl (MexAM1_META1p5071, C5ATX6)
  GDP-beta-L-fucose + NADP(+) = GDP-4-dehydro-alpha-D-rhamnose + NADPH + H(+) [RHEA:18885]

Pathway: GDP-L-fucose biosynthesis via de novo pathway (nucleotide-sugar biosynthesis) in Methylorubrum extorquens AM1.
